Prephenate biosynthesis in Microchloropsis gaditana

Class: Metabolic intermediate biosynthesis. Proteins placed by automatic annotation (unreviewed entries).

Other members. Genes: CM (Naga_100112g11, W7U1H9)
